Response to Aluminum stress

Organism: Triticum dicoccoides
Source: Plant Reactome R-TDI-9639136; GO: response to aluminum ion (GO:0010044)

Inferred computationally, by protein orthology, from the curated rice pathway; names of forms and residue numbers follow that pathway's proteins.

Parent pathway: Response to heavy metals

Steps (the source gives no order; links and order are inferred where one step's product is used by another):

Step 1: Influx of Al3+
Equation: Al3+ [extracellular region] → Al3+ [cytosol]
Enzyme or catalyst: TRIDC6BG016460 [plasma membrane], aluminum ion transmembrane transporter activity
Where:
  Al3+ = aluminium(3+)
Followed by: step 2

Step 2: Sequesteration of Al
Equation: Al3+ [cytosol] → Al3+ [plant-type vacuole lumen]
Enzyme or catalyst: Homologues of ALS1 [plant-type vacuole membrane], ABC-type transporter activity
Where:
  Homologues of ALS1 = any of LOC119311856, LOC119303179

Step 3: Efflux of UDP-Glucose
Equation: UDP-Glc [cytosol] → UDP-Glc [extracellular region]
Enzyme or catalyst: STAR1:STAR2 [plasma membrane], UDP-glucose transmembrane transporter activity
Where:
  UDP-Glc = UDP-alpha-D-glucose(2-)
  STAR1:STAR2 = complex of Homologues of STAR1, Homologues of STAR2
  Homologues of STAR1 = any of TRIDC4AG055300, LOC119291783, TRIDC4BG056480, TRIDC7AG059630, LOC119342114, LOC119298402
  Homologues of STAR2 = any of TRIDC1AG007110, TRIDC1BG009080

Step 4: Influx of Mg++
Equation: Mg2+ [extracellular region] → Mg2+ [cytosol]
Enzyme or catalyst: Homologues of MGT1 [plasma membrane], magnesium ion transmembrane transporter activity
Where:
  Homologues of MGT1 = any of LOC119269732, TRIDC3BG061210

Step 5: Efflux of citrate
Equation: CIT [cytosol] → CIT [extracellular region]
Enzyme or catalyst: Homologues of FRDL2 [plasma membrane], citrate transmembrane transporter activity
Where:
  CIT = citrate(3-)
  Homologues of FRDL2 = any of TRIDC1BG051360, TRIDC1AG045390

Participating genes (15): LOC119269732, LOC119291783, LOC119298402, LOC119303179, LOC119311856, LOC119342114, TRIDC1AG007110, TRIDC1AG045390, TRIDC1BG009080, TRIDC1BG051360, TRIDC3BG061210, TRIDC4AG055300, TRIDC4BG056480, TRIDC6BG016460, TRIDC7AG059630